# Cell cycle organisation > DNA replication > preinitiation > chromatin stabilizing factor (TSK)

Organism: Brassica oleracea
Source: MapMan bin assignment (PLAZA 5.0)

Genes assigned to this bin (1):
- BolC5t33412H

Identifier: 13.2.1.7
Parent bin: Cell cycle organisation > DNA replication > preinitiation
